L-proline biosynthesis in Pannonibacter indicus

Class: Amino-acid biosynthesis. Proteins placed by automatic annotation (unreviewed entries).

Sub-pathway: L-glutamate 5-semialdehyde from L-glutamate
Step 1 of 2: glutamate 5-kinase (EC 2.7.2.11). Genes: proB (Ga0061067_102108, A0A0K6HPI6)
  L-glutamate + ATP = L-glutamyl 5-phosphate + ADP [RHEA:14877]
Step 2 of 2: glutamate-5-semialdehyde dehydrogenase (EC 1.2.1.41). Genes: proA (Ga0061067_102109, A0A0K6HPN4)
  L-glutamate 5-semialdehyde + phosphate + NADP(+) = L-glutamyl 5-phosphate + NADPH + H(+) [RHEA:19541]

Sub-pathway: L-proline from L-glutamate 5-semialdehyde
Step 1 of 1: pyrroline-5-carboxylate reductase (EC 1.5.1.2). Genes: proC (Ga0061067_101338, A0A0K6HN40)
  L-proline + NAD(+) = (S)-1-pyrroline-5-carboxylate + NADH + 2 H(+) [RHEA:14105]
  L-proline + NADP(+) = (S)-1-pyrroline-5-carboxylate + NADPH + 2 H(+) [RHEA:14109]
